Phosphatidylglycerol biosynthesis in Vanessa tameamea

Class: Phospholipid metabolism. Proteins placed by automatic annotation (unreviewed entries).

Sub-pathway: phosphatidylglycerol from CDP-diacylglycerol
Step 1 of 2: CDP-diacylglycerol--glycerol-3-phosphate 1-phosphatidyltransferase (EC 2.7.8.5). Genes: LOC113394930 (A0A8B8HTK8)
  a CDP-1,2-diacyl-sn-glycerol + sn-glycerol 3-phosphate = a 1,2-diacyl-sn-glycero-3-phospho-(1'-sn-glycero-3'-phosphate) + CMP + H(+) [RHEA:12593]
